One subsystem of Lelliottia_amnigena_S34_bc34__testmultiplegenomes_RAST_fbamodel_SEED_model (TheMEMOLab/SalmonMicrobialGenomeAtlas_SMGA), a genome-scale metabolic model of Lelliottia amnigena: 19 reactions and 38 genes.
The model file names no subsystems; reactions are grouped by the subsystem or pathway that their identifiers have in BiGG, VMH, KEGG or MetaCyc, so a group may be only a fragment of its pathway.

reaction | equation | compartment | EC | gene rule | PMID
ATP:D-ribulose 5-phosphotransferase | ATP + D-Ribulose → ADP + H+ + D-Ribulose5-phosphate | cytosol_0 | 2.7.1.16, 2.7.1.47 | Lelliottia_amnigena_S34_bc34__testmultiplegenomes.RAST.CDS.5635 or Lelliottia_amnigena_S34_bc34__testmultiplegenomes.RAST.CDS.5636 | -
5-Dehydro-4-deoxy-D-glucuronate ketol-isomerase | 5-Dehydro-4-deoxy-D-glucuronate ⇌ 2,5-Diketo-3-deoxy-D-gluconate | cytosol_0 | 5.3.1.17 | Lelliottia_amnigena_S34_bc34__testmultiplegenomes.RAST.CDS.3672 | -
2-Dehydro-3-deoxy-D-gluconate:NAD+ 5-oxidoreductase | NAD + 2-keto-3-deoxygluconate ⇌ NADH + H+ + 2,5-Diketo-3-deoxy-D-gluconate | cytosol_0 | 1.1.1.125, 1.1.1.127 | Lelliottia_amnigena_S34_bc34__testmultiplegenomes.RAST.CDS.995 or Lelliottia_amnigena_S34_bc34__testmultiplegenomes.RAST.CDS.3671 | -
L Arabinose aldose ketose isomerase | L-Arabinose ⇌ L-Ribulose | cytosol_0 | 5.3.1.4 | Lelliottia_amnigena_S34_bc34__testmultiplegenomes.RAST.CDS.5632 or Lelliottia_amnigena_S34_bc34__testmultiplegenomes.RAST.CDS.5633 or Lelliottia_amnigena_S34_bc34__testmultiplegenomes.RAST.CDS.5634 | -
ATP:L-ribulose 5-phosphotransferase | ATP + L-Ribulose → ADP + H+ + L-ribulose-5-phosphate | cytosol_0 | 2.7.1.16 | Lelliottia_amnigena_S34_bc34__testmultiplegenomes.RAST.CDS.5636 or Lelliottia_amnigena_S34_bc34__testmultiplegenomes.RAST.CDS.5635 | -
L-ribulose-5-phosphate 4-epimerase | L-ribulose-5-phosphate ⇌ D-Xylulose5-phosphate | cytosol_0 | 5.1.3.4 | Lelliottia_amnigena_S34_bc34__testmultiplegenomes.RAST.CDS.5631 | -
D xylose aldose ketose isomerase | Xylose ⇌ D-Lyxulose | cytosol_0 | 5.3.1.5 | Lelliottia_amnigena_S34_bc34__testmultiplegenomes.RAST.CDS.5025 | -
ATP:D-xylulose 5-phosphotransferase | ATP + D-Lyxulose → ADP + H+ + D-Xylulose5-phosphate | cytosol_0 | 2.7.1.17 | Lelliottia_amnigena_S34_bc34__testmultiplegenomes.RAST.CDS.5026 | -
UTP:alpha-D-glucose-1-phosphate uridylyltransferase | UTP + Glucose-1-phosphate → PPi + UDP-glucose | cytosol_0 | 2.7.7.9 | Lelliottia_amnigena_S34_bc34__testmultiplegenomes.RAST.CDS.2730 or Lelliottia_amnigena_S34_bc34__testmultiplegenomes.RAST.CDS.2140 or Lelliottia_amnigena_S34_bc34__testmultiplegenomes.RAST.CDS.2141 or Lelliottia_amnigena_S34_bc34__testmultiplegenomes.RAST.CDS.2139 | -
UDP glucose NAD plus 6 oxidoreductase | H2O + 2 NAD + UDP-glucose ⇌ 2 NADH + 3 H+ + UDPglucuronate | cytosol_0 | 1.1.1.22 | Lelliottia_amnigena_S34_bc34__testmultiplegenomes.RAST.CDS.2718 or Lelliottia_amnigena_S34_bc34__testmultiplegenomes.RAST.CDS.2717 | -
D Galacturonate aldose ketose isomerase | D-Galacturonate ⇌ D-Tagaturonate | cytosol_0 | 5.3.1.12 | Lelliottia_amnigena_S34_bc34__testmultiplegenomes.RAST.CDS.3993 or Lelliottia_amnigena_S34_bc34__testmultiplegenomes.RAST.CDS.3994 | -
D-Altronate:NAD+ 3-oxidoreductase | NAD + D-Altronate ⇌ NADH + H+ + D-Tagaturonate | cytosol_0 | 1.1.1.58 | (Lelliottia_amnigena_S34_bc34__testmultiplegenomes.RAST.CDS.1588 or Lelliottia_amnigena_S34_bc34__testmultiplegenomes.RAST.CDS.1591 or Lelliottia_amnigena_S34_bc34__testmultiplegenomes.RAST.CDS.1590 or Lelliottia_amnigena_S34_bc34__testmultiplegenomes.RAST.CDS.1589) or (Lelliottia_amnigena_S34_bc34__testmultiplegenomes.RAST.CDS.1589 or Lelliottia_amnigena_S34_bc34__testmultiplegenomes.RAST.CDS.1590 or Lelliottia_amnigena_S34_bc34__testmultiplegenomes.RAST.CDS.1591 or Lelliottia_amnigena_S34_bc34__testmultiplegenomes.RAST.CDS.1588) | -
D-Galacturonate aldose-ketose-isomerase | galacturonate ⇌ D-Tagaturonate | cytosol_0 | 5.3.1.12 | Lelliottia_amnigena_S34_bc34__testmultiplegenomes.RAST.CDS.3993 or Lelliottia_amnigena_S34_bc34__testmultiplegenomes.RAST.CDS.3994 | -
ATP L xylulose 1 phosphotransferase | ATP + L-Lyxulose → ADP + H+ + L-Xylulose 1-phosphate | cytosol_0 | 2.7.1.5 | Lelliottia_amnigena_S34_bc34__testmultiplegenomes.RAST.CDS.4715 | -
D altronate hydro lyase 2 dehydro 3 deoxy D gluconate forming | D-Altronate → H2O + 2-keto-3-deoxygluconate | cytosol_0 | 4.2.1.7 | Lelliottia_amnigena_S34_bc34__testmultiplegenomes.RAST.CDS.3992 or Lelliottia_amnigena_S34_bc34__testmultiplegenomes.RAST.CDS.3991 or Lelliottia_amnigena_S34_bc34__testmultiplegenomes.RAST.CDS.3990 | -
D-Mannonate:NAD+ 5-oxidoreductase | NAD + D-Mannonate ⇌ NADH + H+ + D-Fructuronate | cytosol_0 | 1.1.1.57 | Lelliottia_amnigena_S34_bc34__testmultiplegenomes.RAST.CDS.2891 or Lelliottia_amnigena_S34_bc34__testmultiplegenomes.RAST.CDS.1451 or Lelliottia_amnigena_S34_bc34__testmultiplegenomes.RAST.CDS.2893 or Lelliottia_amnigena_S34_bc34__testmultiplegenomes.RAST.CDS.1450 | -
D glucuronate aldose ketose isomerase | Glucuronate ⇌ D-Fructuronate | cytosol_0 | 5.3.1.12 | Lelliottia_amnigena_S34_bc34__testmultiplegenomes.RAST.CDS.3994 or Lelliottia_amnigena_S34_bc34__testmultiplegenomes.RAST.CDS.3993 | -
D-mannonate hydro-lyase | D-Mannonate → H2O + 2-keto-3-deoxygluconate | cytosol_0 | 4.2.1.8 | Lelliottia_amnigena_S34_bc34__testmultiplegenomes.RAST.CDS.1443 or Lelliottia_amnigena_S34_bc34__testmultiplegenomes.RAST.CDS.2889 or Lelliottia_amnigena_S34_bc34__testmultiplegenomes.RAST.CDS.2890 or Lelliottia_amnigena_S34_bc34__testmultiplegenomes.RAST.CDS.1442 or Lelliottia_amnigena_S34_bc34__testmultiplegenomes.RAST.CDS.2888 or Lelliottia_amnigena_S34_bc34__testmultiplegenomes.RAST.CDS.2887 | -
L lyxose aldose ketose isomerase | L-Lyxulose ⇌ L-Lyxose | cytosol_0 | 5.3.1.- | Lelliottia_amnigena_S34_bc34__testmultiplegenomes.RAST.CDS.4716 | -

Subsystem: Pentose and glucuronate interconversions